A KEGG organism pathway
Organism: Bradyrhizobium sediminis (Prokaryotes > Bacteria > Alphaproteobacteria > Bradyrhizobium)
The steps and any description are KEGG's general ones. This genome's genes are matched to them by orthology.
Only part of this genome's gene assignments is listed here.

[Reaction sequence 1]
1) L-Glutamate => gamma-L-Glutamyl-L-cysteine. ATP + L-Glutamate + L-Cysteine <=> ADP + Orthophosphate + gamma-L-Glutamyl-L-cysteine (R00894, EC 6.3.2.2). Catalysed by glutamate---cysteine ligase: KMZ68_03855.
2) gamma-L-Glutamyl-L-cysteine => Glutathione. ATP + gamma-L-Glutamyl-L-cysteine + Glycine <=> ADP + Orthophosphate + Glutathione (R00497, EC 6.3.2.3). Catalysed by glutathione synthase: gshB (KMZ68_00825).

[Further reactions]
- NADPH + Glutathione disulfide => NADP+ + Glutathione. 2 Glutathione + NADP+ <=> Glutathione disulfide + NADPH + H+ (R00115, EC 1.8.1.7). Catalysed by glutathione reductase (NADPH): gor (KMZ68_10725).
- Glutathione => Glutathione disulfide. Hydrogen peroxide + 2 Glutathione <=> Glutathione disulfide + 2 H2O (R00274, EC 1.11.1.9). Catalysed by glutathione peroxidase: KMZ68_06560.
- Cys-Gly => Glycine + L-Cysteine. Cys-Gly + H2O <=> L-Cysteine + Glycine (R00899, EC 3.4.11.1). Catalysed by leucyl aminopeptidase: KMZ68_12045.
- R-S-Cysteinylglycine => S-Substituted L-cysteine + Glycine. R-S-Cysteinylglycine + H2O <=> S-Substituted L-cysteine + Glycine (R04951, EC 3.4.11.1). Catalysed by leucyl aminopeptidase: KMZ68_12045.
- NADP+ => NADPH. Isocitrate + NADP+ <=> 2-Oxoglutarate + CO2 + NADPH + H+ (R00267, EC 1.1.1.42). Catalysed by isocitrate dehydrogenase: KMZ68_17930.
- NADP+ => NADPH. 6-Phospho-D-gluconate + NADP+ <=> D-Ribulose 5-phosphate + CO2 + NADPH + H+ (R01528, EC 1.1.1.44). Catalysed by 6-phosphogluconate dehydrogenase: gnd (KMZ68_06455).

Name of this pathway: Glutathione metabolism - Bradyrhizobium sediminis
KEGG pathway bsei00480
Class: Metabolism > Metabolism of other amino acids

[Modules complete in this genome]
- Glutathione biosynthesis, glutamate => glutathione (M00118)
